Organism: Candidatus Nitrosacidococcus tergens, genome GCF_902810445.1 (Gammaproteobacteria); 10 of 10 orthologous groups of one pathway present.

- PyrB, Asparta (COG0540; Hte carbamoyltransferase, catalytic subunit): NSCAC_RS01305 (WP_197744642.1, 313 aa)
- PyrC, Dihydroorotase (COG0418; EC 3.5.2.3): NSCAC_RS06325 (WP_197745329.1, 346 aa)
- AllB, Dihydroorotase (COG0044; EC 3.5.2.3): NSCAC_RS01300 (WP_197744641.1, 420 aa)
- PyrD, Dihydroorotate dehydrogenase (COG0167; EC 1.3.5.2): NSCAC_RS00970 (WP_197744584.1, 326 aa)
- PyrE, Orotate phosphoribosyltransferase (COG0461; EC 2.4.2.10): NSCAC_RS08330 (WP_197744342.1, 215 aa)
- PyrF, Orotidine-5'-phosphate decarboxylase (COG0284; EC 4.1.1.23): NSCAC_RS01585 (WP_197744691.1, 243 aa)
- Adk, Adenylate kinase (COG0563; EC 2.7.4.3): NSCAC_RS06890 (WP_197744088.1, 216 aa)
- PyrH, Uridylate kinase (COG0528; EC 2.7.4.22): NSCAC_RS01995 (WP_197744760.1, 242 aa)
- Ndk, Nucleoside diphosphate kinase (COG0105; EC 2.7.4.6): NSCAC_RS05505 (WP_197743845.1, 142 aa)
- PyrG, CTP synthase (UTP-ammonia lyase) (COG0504; EC 6.3.4.2): NSCAC_RS03890 (WP_197745100.1, 541 aa)

Pathway or system: Pyrimidine biosynthesis.
